A KEGG organism pathway
Organism: Legionella hackeliae (Prokaryotes > Bacteria > other Gammaproteobacteria > Legionella)
Derived from the reference map by orthology, which does not show that the pathway is active here.

[Reactions]
L-Kynurenine => 3-Hydroxy-L-kynurenine. L-Kynurenine + Oxygen + NADPH + H+ <=> 3-Hydroxy-L-kynurenine + NADP+ + H2O (R01960, EC 1.14.13.9). Catalysed by kynurenine 3-monooxygenase: kmo (LHA_2059).
3-Hydroxyanthranilate => Cinnavalininate. 2 3-Hydroxyanthranilate + 4 Oxygen <=> Cinnavalininate + 2 Superoxide + 2 Hydrogen peroxide + 2 H+ (R02670, EC 1.11.1.21). Catalysed by catalase-peroxidase: katG (LHA_2511).
(Indol-3-yl)acetamide => Indole-3-acetate. (Indol-3-yl)acetamide + H2O <=> Indole-3-acetate + Ammonia (R03096, EC 3.5.1.4). Catalysed by amidase: LHA_1620, LHA_1651, LHA_3104.
2-Oxoadipate => Glutaryl-CoA. 2-Oxoadipate + CoA + NAD+ <=> Glutaryl-CoA + CO2 + NADH + H+ (R01933, EC 1.2.1.-). Catalysed by dihydrolipoyl dehydrogenase: lpdA (LHA_1895); 2-oxoglutarate dehydrogenase E2 component (dihydrolipoamide succinyltransferase): sucB (LHA_2939).
Glutaryl-CoA => Crotonoyl-CoA. Glutaryl-CoA + Electron-transferring flavoprotein <=> Crotonoyl-CoA + Reduced electron-transferring flavoprotein + CO2 (R02488, EC 1.3.8.6). Catalysed by glutaryl-CoA dehydrogenase: GCDH (LHA_2871).
Crotonoyl-CoA => (S)-3-Hydroxybutanoyl-CoA. (S)-3-Hydroxybutanoyl-CoA <=> Crotonoyl-CoA + H2O (R03026, EC 4.2.1.17). Catalysed by 3-hydroxyacyl-CoA dehydrogenase / enoyl-CoA hydratase / 3-hydroxybutyryl-CoA epimerase: yfcX (LHA_1544).
(S)-3-Hydroxybutanoyl-CoA => Acetoacetyl-CoA. (S)-3-Hydroxybutanoyl-CoA + NAD+ <=> Acetoacetyl-CoA + NADH + H+ (R01975, EC 1.1.1.35). Catalysed by 3-hydroxyacyl-CoA dehydrogenase / enoyl-CoA hydratase / 3-hydroxybutyryl-CoA epimerase: yfcX.
Acetoacetyl-CoA => Acetyl-CoA. 2 Acetyl-CoA <=> CoA + Acetoacetyl-CoA (R00238, EC 2.3.1.9). Catalysed by acetyl-CoA C-acetyltransferase: LHA_1543, phbA (LHA_0785), LHA_0914.

Name of this pathway: Tryptophan metabolism - Legionella hackeliae
KEGG pathway lha00380
Class: Metabolism > Amino acid metabolism
